Carotenoid biosynthesis - Zingiber officinale (ginger)
KEGG pathway zof00906
Organism: Zingiber officinale (ginger) (Eukaryotes > Plants > Monocots > Ginger family)
The steps and any description are KEGG's general ones. This genome's genes are matched to them by orthology.
Class: Metabolism > Metabolism of terpenoids and polyketides

## Lycopene biosynthesis, geranylgeranyl-PP => lycopene (module M00097, complete in this genome)
(1) Geranylgeranyl diphosphate => Prephytoene diphosphate. 2 Geranylgeranyl diphosphate <=> Diphosphate + Prephytoene diphosphate (R02065, EC 2.5.1.32). Catalysed by 15-cis-phytoene synthase: 122042673, 122005512, 122046613, 122047179, 121967466, 122052696, 122015062.
(2) Prephytoene diphosphate => 15-cis-Phytoene. Prephytoene diphosphate <=> Diphosphate + 15-cis-Phytoene (R04218, EC 2.5.1.32). Catalysed by 15-cis-phytoene synthase: 122042673, 122005512, 122046613, 122047179, 121967466, 122052696, 122015062.
(3) 15-cis-Phytoene => 15,9'-dicis-Phytofluene. 15-cis-Phytoene + Plastoquinone <=> 15,9'-dicis-Phytofluene + Plastoquinol (R09653, EC 1.3.5.5). Catalysed by 15-cis-phytoene desaturase: 122042317, 122046833.
(4) 15,9'-dicis-Phytofluene => 9,15,9'-tricis-zeta-Carotene. 15,9'-dicis-Phytofluene + Plastoquinone <=> 9,15,9'-tricis-zeta-Carotene + Plastoquinol (R09654, EC 1.3.5.5). Catalysed by 15-cis-phytoene desaturase: 122042317, 122046833.
(5) 9,15,9'-tricis-zeta-Carotene <=> 9,9'-dicis-zeta-Carotene (R09655, EC 5.2.1.12). Catalysed by zeta-carotene isomerase: 122020335, 122023750.
(6) 9,9'-dicis-zeta-Carotene => 7,9,9'-tricis-Neurosporene. 9,9'-dicis-zeta-Carotene + Quinone <=> 7,9,9'-tricis-Neurosporene + Hydroquinone (R09656, EC 1.3.5.6). Catalysed by zeta-carotene desaturase: 121976980, 121971957.
(7) 7,9,9'-tricis-Neurosporene => 7,9,7',9'-tetracis-Lycopene. 7,9,9'-tricis-Neurosporene + Quinone <=> 7,9,7',9'-tetracis-Lycopene + Hydroquinone (R09658, EC 1.3.5.6). Catalysed by zeta-carotene desaturase: 121976980, 121971957.
(8) 7,9,7',9'-tetracis-Lycopene <=> Lycopene (R07512, EC 5.2.1.13). Catalysed by prolycopene isomerase: 122042680, 122047185.
(9) From the product of step 2: 15-cis-Phytoene => all-trans-Phytofluene. Reaction R09692. No gene is listed for this step.
(10) all-trans-Phytofluene => all-trans-zeta-Carotene. all-trans-Phytofluene + Acceptor <=> all-trans-zeta-Carotene + Reduced acceptor (R04787, EC 1.3.5.5). Catalysed by 15-cis-phytoene desaturase: 122042317, 122046833.
(11) all-trans-zeta-Carotene => all-trans-Neurosporene. all-trans-zeta-Carotene + Reduced acceptor + Oxygen <=> all-trans-Neurosporene + 2 H2O + Acceptor (R04798, EC 1.3.5.6). Catalysed by zeta-carotene desaturase: 121976980, 121971957.
(12) all-trans-Neurosporene => Lycopene. all-trans-Neurosporene + Reduced acceptor + Oxygen <=> Lycopene + Acceptor + 2 H2O (R04800, EC 1.3.5.6). Catalysed by zeta-carotene desaturase: 121976980, 121971957.

## Abscisic acid biosynthesis, plants, 9'-cis-neoxanthin/9-cis-violaxanthin => abscisic acid (module M00372, complete in this genome)
(1) 9'-cis-Neoxanthin => Xanthoxin. 9'-cis-Neoxanthin + Oxygen <=> Xanthoxin + C25-Allenic-apo-aldehyde (R06952, EC 1.13.11.51). Catalysed by 9-cis-epoxycarotenoid dioxygenase: 122018779, 121989601, 122005808, 121992914, 121967250, 121980983, 121996910, 121967999, 122036234, 121998539, 122020917, 122052463, 121984872, 122001513, 122024878, 122024967.
(2) New starting compound: 9-cis-Violaxanthin => Xanthoxin. 9-cis-Violaxanthin + Oxygen <=> Xanthoxin + C25-Epoxy-apo-aldehyde (R06953, EC 1.13.11.51). Catalysed by 9-cis-epoxycarotenoid dioxygenase: 122018779, 121989601, 122005808, 121992914, 121967250, 121980983, 121996910, 121967999, 122036234, 121998539, 122020917, 122052463, 121984872, 122001513, 122024878, 122024967.
(3) Xanthoxin => Abscisic aldehyde. Xanthoxin + NAD+ <=> Abscisic aldehyde + NADH + H+ (R06954, EC 1.1.1.288). Catalysed by xanthoxin dehydrogenase: 122041394, 122045892.
(4) Abscisic aldehyde => Abscisate. Abscisic aldehyde + H2O + Oxygen <=> Abscisate + Hydrogen peroxide (R06957, EC 1.2.3.14). Catalysed by abscisic-aldehyde oxidase: 122005522, 122005523, 122005525, 122046399, 122001230, 122001231, 122001233.

## Lutein biosynthesis, plants, lycopene => lutein (module M01040, complete in this genome)
(1) Lycopene <=> delta-Carotene (R06963, EC 5.5.1.18). Catalysed by lycopene epsilon-cyclase: 122007002, 122002751.
(2) delta-Carotene <=> alpha-Carotene (R06962, EC 5.5.1.19). Catalysed by lycopene beta-cyclase: 121976708, 121976710, 121970914.
(3) alpha-Carotene => Zeinoxanthin. alpha-Carotene + 2 Reduced ferredoxin + H+ + Oxygen <=> Zeinoxanthin + 2 Oxidized ferredoxin + H2O (R07530, EC 1.14.15.24, 1.14.-.-). Catalysed by beta-carotene 3-hydroxylase: 121974781, 121975201, 122045498, 122008083, 121969646, 121970105, 122016290, 122039565; beta-ring hydroxylase: 122026210, 122028901, 122032388, 122034246.
(4) Zeinoxanthin => Lutein. Zeinoxanthin + [Reduced NADPH---hemoprotein reductase] + Oxygen <=> Lutein + [Oxidized NADPH---hemoprotein reductase] + H2O (R07531, EC 1.14.14.158). Catalysed by carotenoid epsilon hydroxylase: 122003038, 122007293.

## Xanthophyll cycle (module M01046, complete in this genome)
(1) Violaxanthin => Antheraxanthin. Violaxanthin + Ascorbate <=> Antheraxanthin + Dehydroascorbate + H2O (R07178, EC 1.23.5.1). Catalysed by violaxanthin de-epoxidase: 121982202, 121986095.
(2) Antheraxanthin => Zeaxanthin. Antheraxanthin + Ascorbate <=> Zeaxanthin + Dehydroascorbate + H2O (R07179, EC 1.23.5.1). Catalysed by violaxanthin de-epoxidase: 121982202, 121986095.
(3) Zeaxanthin => Antheraxanthin. Zeaxanthin + 2 Reduced ferredoxin + 2 H+ + Oxygen <=> Antheraxanthin + 2 Oxidized ferredoxin + H2O (R06946, EC 1.14.15.21). Catalysed by zeaxanthin epoxidase: 121967695, 122052937.
(4) Antheraxanthin => Violaxanthin. Antheraxanthin + 2 Reduced ferredoxin + 2 H+ + Oxygen <=> Violaxanthin + 2 Oxidized ferredoxin + H2O (R06947, EC 1.14.15.21). Catalysed by zeaxanthin epoxidase: 121967695, 122052937.

## Zeaxanthin biosynthesis, lycopene => beta-carotene => zeaxanthin (module M01045, complete in this genome)
(1) Lycopene <=> gamma-Carotene (R05341, EC 5.5.1.19). Catalysed by lycopene beta-cyclase: 121976708, 121976710, 121970914.
(2) gamma-Carotene <=> beta-Carotene (R03824, EC 5.5.1.19). Catalysed by lycopene beta-cyclase: 121976708, 121976710, 121970914.
(3) beta-Carotene => beta-Cryptoxanthin. beta-Carotene + 2 Reduced ferredoxin + H+ + Oxygen <=> beta-Cryptoxanthin + 2 Oxidized ferredoxin + H2O (R07558, EC 1.14.15.24, 1.14.-.-). Catalysed by beta-carotene 3-hydroxylase: 121974781, 121975201, 122045498, 122008083, 121969646, 121970105, 122016290, 122039565; beta-ring hydroxylase: 122026210, 122028901, 122032388, 122034246.
(4) beta-Cryptoxanthin => Zeaxanthin. beta-Cryptoxanthin + 2 Reduced ferredoxin + H+ + Oxygen <=> Zeaxanthin + 2 Oxidized ferredoxin + H2O (R07559, EC 1.14.15.24, 1.14.-.-). Catalysed by beta-carotene 3-hydroxylase: 121974781, 121975201, 122045498, 122008083, 121969646, 121970105, 122016290, 122039565; beta-ring hydroxylase: 122026210, 122028901, 122032388, 122034246.

## Further reactions
  Canthaxanthin => Phoenicoxanthin. Canthaxanthin + 2 Reduced ferredoxin + H+ + Oxygen <=> Phoenicoxanthin + 2 Oxidized ferredoxin + H2O (R07568, EC 1.14.15.24). Catalysed by beta-carotene 3-hydroxylase: 121974781, 121975201, 122045498, 122008083, 121969646, 121970105, 122016290, 122039565.
  Phoenicoxanthin => Astaxanthin. Phoenicoxanthin + 2 Reduced ferredoxin + H+ + Oxygen <=> Astaxanthin + 2 Oxidized ferredoxin + H2O (R07572, EC 1.14.15.24). Catalysed by beta-carotene 3-hydroxylase: 121974781, 121975201, 122045498, 122008083, 121969646, 121970105, 122016290, 122039565.
  Prephytoene diphosphate => 15-cis-Phytoene. Prephytoene diphosphate <=> all-trans-Phytoene + Diphosphate (R07270, EC 2.5.1.32). Catalysed by 15-cis-phytoene synthase: 122042673, 122005512, 122046613, 122047179, 121967466, 122052696, 122015062.
  15-cis-Phytoene => all-trans-Phytofluene. all-trans-Phytoene + Acceptor <=> all-trans-Phytofluene + Reduced acceptor (R04786, EC 1.3.5.5). Catalysed by 15-cis-phytoene desaturase: 122042317, 122046833.
  all-trans-Neurosporene <=> beta-Zeacarotene (R04801, EC 5.5.1.19). Catalysed by lycopene beta-cyclase: 121976708, 121976710, 121970914.
  beta-Zeacarotene <=> 7,8-Dihydro-beta-carotene (R07856, EC 5.5.1.19). Catalysed by lycopene beta-cyclase: 121976708, 121976710, 121970914.
  Abscisate => 8'-Hydroxyabscisate. Abscisate + [Reduced NADPH---hemoprotein reductase] + Oxygen <=> 8'-Hydroxyabscisate + [Oxidized NADPH---hemoprotein reductase] + H2O (R07202, EC 1.14.14.137). Catalysed by (+)-abscisic acid 8'-hydroxylase: 122042550, 121989515, 122047064, 121967229, 121967304, 121998442, 122020926, 122052432, 122052519, 122024711.
  delta-Carotene <=> epsilon-Carotene (R07840, EC 5.5.1.18). Catalysed by lycopene epsilon-cyclase: 122007002, 122002751.
  alpha-Carotene => alpha-Cryptoxanthin. alpha-Carotene + [Reduced NADPH---hemoprotein reductase] + Oxygen <=> alpha-Cryptoxanthin + [Oxidized NADPH---hemoprotein reductase] + H2O (R07850, EC 1.14.14.158). Catalysed by carotenoid epsilon hydroxylase: 122003038, 122007293.
  alpha-Cryptoxanthin => Lutein. alpha-Cryptoxanthin + 2 Reduced ferredoxin + H+ + Oxygen <=> Lutein + 2 Oxidized ferredoxin + H2O (R07851, EC 1.14.15.24). Catalysed by beta-carotene 3-hydroxylase: 121974781, 121975201, 122045498, 122008083, 121969646, 121970105, 122016290, 122039565.
  beta-Carotene <=> 9-cis-beta-Carotene (R10282, EC 5.2.1.14). Catalysed by beta-carotene isomerase: 122010907, 122011364, 121998663, 122016218.
  9-cis-beta-Carotene => 9-cis-10'-Apo-beta-carotenal. 9-cis-beta-Carotene + Oxygen <=> 9-cis-10'-Apo-beta-carotenal + beta-Ionone (R10557, EC 1.13.11.68). Catalysed by 9-cis-beta-carotene 9',10'-cleaving dioxygenase: 121989280, 121998231.
  9-cis-10'-Apo-beta-carotenal => Carlactone. 9-cis-10'-Apo-beta-carotenal + 2 Oxygen <=> Carlactone + (2E,4E,6E)-7-Hydroxy-4-methylhepta-2,4,6-trienal (R10558, EC 1.13.11.69). Catalysed by carlactone synthase / all-trans-10'-apo-beta-carotenal 13,14-cleaving dioxygenase: 122003597, 122048030, 121999968, 122016439.
  Echinenone => 3'-Hydroxyechinenone. Echinenone + 2 Reduced ferredoxin + H+ + Oxygen <=> 3'-Hydroxyechinenone + 2 Oxidized ferredoxin + H2O (R07561, EC 1.14.15.24). Catalysed by beta-carotene 3-hydroxylase: 121974781, 121975201, 122045498, 122008083, 121969646, 121970105, 122016290, 122039565.
  3'-Hydroxyechinenone => Adonixanthin. 3'-Hydroxyechinenone + 2 Reduced ferredoxin + H+ + Oxygen <=> Adonixanthin + 2 Oxidized ferredoxin + H2O (R07569, EC 1.14.15.24). Catalysed by beta-carotene 3-hydroxylase: 121974781, 121975201, 122045498, 122008083, 121969646, 121970105, 122016290, 122039565.
  Echinenone => 3-Hydroxyechinenone. Echinenone + 2 Reduced ferredoxin + H+ + Oxygen <=> 3-Hydroxyechinenone + 2 Oxidized ferredoxin + H2O (R07562, EC 1.14.15.24). Catalysed by beta-carotene 3-hydroxylase: 121974781, 121975201, 122045498, 122008083, 121969646, 121970105, 122016290, 122039565.
  3-Hydroxyechinenone => Adonixanthin. 3-Hydroxyechinenone + 2 Reduced ferredoxin + H+ + Oxygen <=> Adonixanthin + 2 Oxidized ferredoxin + H2O (R07570, EC 1.14.15.24). Catalysed by beta-carotene 3-hydroxylase: 121974781, 121975201, 122045498, 122008083, 121969646, 121970105, 122016290, 122039565.

## Compounds on the reference map, across all species
Geranylgeranyl diphosphate; trans,trans-Farnesyl diphosphate; beta-Carotene; Prephytoene diphosphate; Presqualene diphosphate; all-trans-Phytoene; all-trans-Phytofluene; 15-cis-Phytoene; all-trans-zeta-Carotene; all-trans-Neurosporene; Lycopene; alpha-Carotene; beta-Zeacarotene; gamma-Carotene; Abscisate; Zeaxanthin; Antheraxanthin; Astaxanthin; Canthaxanthin; Capsanthin; Capsorubin; delta-Carotene; Zeinoxanthin; beta-Cryptoxanthin; Echinenone; Lutein; Neoxanthin; Neurosporaxanthin; Torulene; Violaxanthin; Strigol; Phaseic acid; 9'-cis-Neoxanthin; 9-cis-Violaxanthin; Xanthoxin; Xanthoxic acid; Abscisic aldehyde; Abscisic alcohol; 8'-Hydroxyabscisate; 9,9'-dicis-zeta-Carotene; 7,9,7',9'-tetracis-Lycopene; 1'-Hydroxy-gamma-carotene; 1'-Hydroxytorulene; 1'-Hydroxy-gamma-carotene glucoside; 1'-Hydroxy-gamma-carotene glucoside ester; 3,4-Dehydrolycopene; 3,4-Dehydrorhodopin; Anhydrorhodovibrin; Rhodovibrin; Hydroxyspirilloxanthin; Spirilloxanthin; 2-Ketospirilloxanthin; 2,2'-Diketospirilloxanthin; 3,4-Dihydroanhydrorhodovibrin; 3',4'-Dihydrorhodovibrin; 3,4,3',4'-Tetrahydrospirilloxanthin; Chloroxanthin; 3,4-Dihydrospheroidene; Demethylspheroidene; Spheroidene; Hydroxyspheroidene; Spheroidenone; Hydroxyspheroidenone; Chlorobactene; Hydroxychlorobactene; Hydroxychlorobactene glucoside; Hydroxychlorobactene glucoside ester; (2'S)-Deoxymyxol 2'-(2,4-di-O-methyl-alpha-L-fucoside); (3R,2'S)-Myxol 2'-(2,4-di-O-methyl-alpha-L-fucoside); (2'S)-Deoxymyxol 2'-alpha-L-fucoside; (3R,2'S)-Myxol 2'-alpha-L-fucoside; (3S,2'S)-4-Ketomyxol 2'-alpha-L-fucoside; Isorenieratene; 3'-Hydroxyechinenone; 3-Hydroxyechinenone; Phoenicoxanthin; Adonixanthin; Zeaxanthin diglucoside; Abscisic acid glucose ester; Dihydrophaseic acid; alpha-Cryptoxanthin; Thermocryptoxanthin; Thermozeaxanthin; Thermobiszeaxanthin; 4,4'-Diapophytoene; 4,4'-Diaponeurosporene; 4,4'-Diaponeurosporenic acid; Glucosyl-4,4'-diaponeurosporenoate; Staphyloxanthin; Rhodopinal; Rhodopinal glucoside; (2S,2'S)-Oscillol; (2S,2'S)-Oscillol 2,2'-di(alpha-L-fucoside); epsilon-Carotene; R.g.-Keto I; R.g.-Keto III; Thiothece-474; Okenone; Caloxanthin; Nostoxanthin; 7,8-Dihydro-beta-carotene; beta-Isorenieratene; Astaxanthin diester; Strigolactone ABC-rings; 5-Deoxystrigol; 7,9,9'-tricis-Neurosporene; 9,15,9'-tricis-zeta-Carotene; 15,9'-dicis-Phytofluene; 1-Hydroxy-1,2-dihydrolycopene; 4,4'-Diapolycopene; 4,4'-Diapolycopenedial; 4'-Apo-beta,psi-caroten-4'-al; 9-cis-beta-Carotene; 9-cis-10'-Apo-beta-carotenal; Carlactone; 4,4'-Diapolycopene-4,4'-dioate; Dihydroisopentenyldehydrorhodopin; Isopentenyldehydrorhodopin; Dihydrobisanhydrobacterioruberin; 1'-Hydroxy-1',2'-dihydro-beta,psi-caroten-4'-one; Bisanhydrobacterioruberin; Monoanhydrobacterioruberin; Bacterioruberin

## Modules complete in this genome
  Abscisic acid biosynthesis, plants, 9'-cis-neoxanthin/9-cis-violaxanthin => abscisic acid (M00372)
  Lycopene biosynthesis, geranylgeranyl-PP => lycopene (M00097)
  Lutein biosynthesis, plants, lycopene => lutein (M01040)
  Xanthophyll cycle (M01046)
  Zeaxanthin biosynthesis, lycopene => beta-carotene => zeaxanthin (M01045)

## Related pathways
  Terpenoid backbone biosynthesis
